(S)-allantoin degradation in Tissierella praeacuta DSM 18095

Class: Nitrogen metabolism. Proteins placed by automatic annotation (unreviewed entries).

Sub-pathway: allantoate from (S)-allantoin
Step 1 of 1: allantoinase (EC 3.5.2.5). Genes: allB (SAMN02745784_01913, A0A1M4WL47)
  (S)-allantoin + H2O = allantoate + H(+) [RHEA:17029]
